# Thiamine metabolism - Paucilactobacillus hokkaidonensis
KEGG pathway lho00730
Organism: Paucilactobacillus hokkaidonensis (Prokaryotes > Bacteria > Bacilli > Paucilactobacillus)
Genes are placed on KEGG's reference pathway by orthology. The organism may not use every step.
Only part of this genome's gene assignments is listed here.
Class: Metabolism > Metabolism of cofactors and vitamins

[Thiamine salvage pathway, HMP/HET => TMP (module M00899, complete in this genome)]
(1) 5-(2-Hydroxyethyl)-4-methylthiazole => 4-Methyl-5-(2-phosphooxyethyl)thiazole. ATP + 5-(2-Hydroxyethyl)-4-methylthiazole <=> ADP + 4-Methyl-5-(2-phosphooxyethyl)thiazole (R04448, EC 2.7.1.50). Catalysed by hydroxyethylthiazole kinase: thiM (LOOC260_122040).
(2) New starting compound: 4-Amino-5-hydroxymethyl-2-methylpyrimidine => 4-Amino-2-methyl-5-(phosphooxymethyl)pyrimidine. ATP + 4-Amino-5-hydroxymethyl-2-methylpyrimidine <=> ADP + 4-Amino-2-methyl-5-(phosphooxymethyl)pyrimidine (R03471, EC 2.7.1.49). Catalysed by hydroxymethylpyrimidine/phosphomethylpyrimidine kinase: LOOC260_112790, thiD (LOOC260_122030).
(3) 4-Amino-2-methyl-5-(phosphooxymethyl)pyrimidine => 4-Amino-5-hydroxymethyl-2-methylpyrimidine diphosphate. ATP + 4-Amino-2-methyl-5-(phosphooxymethyl)pyrimidine <=> ADP + 4-Amino-5-hydroxymethyl-2-methylpyrimidine diphosphate (R04509, EC 2.7.4.7). Catalysed by hydroxymethylpyrimidine/phosphomethylpyrimidine kinase: LOOC260_112790, thiD.
(4) 4-Amino-5-hydroxymethyl-2-methylpyrimidine diphosphate + 4-Methyl-5-(2-phosphooxyethyl)thiazole => Thiamin monophosphate. 4-Amino-5-hydroxymethyl-2-methylpyrimidine diphosphate + 4-Methyl-5-(2-phosphooxyethyl)thiazole <=> Diphosphate + Thiamin monophosphate (R03223, EC 2.5.1.3). Catalysed by thiamine-phosphate pyrophosphorylase: thiE (LOOC260_122020).

[Further reactions]
- Adenylyl-[sulfur-carrier protein] => Thiocarboxy-[sulfur-carrier protein]. [Enzyme]-S-sulfanylcysteine + Adenylyl-[sulfur-carrier protein] + Reduced acceptor <=> AMP + Thiocarboxy-[sulfur-carrier protein] + [Enzyme]-cysteine + Acceptor (R07461, EC 2.8.1.4). Catalysed by tRNA uracil 4-sulfurtransferase: LOOC260_115610.
- 4-Amino-5-hydroxymethyl-2-methylpyrimidine diphosphate + 2-(2-Carboxy-4-methylthiazol-5-yl)ethyl phosphate => Thiamin monophosphate. 4-Amino-5-hydroxymethyl-2-methylpyrimidine diphosphate + 2-(2-Carboxy-4-methylthiazol-5-yl)ethyl phosphate <=> Thiamin monophosphate + Diphosphate + CO2 (R10712, EC 2.5.1.3). Catalysed by thiamine-phosphate pyrophosphorylase: thiE.
- Thiamin monophosphate => Thiamine. Thiamin monophosphate + H2O <=> Thiamine + Orthophosphate (R02135, EC 3.1.3.100). Catalysed by ribosome biogenesis GTPase / thiamine phosphate phosphatase: LOOC260_110350.
- Thiamine => Thiamin diphosphate. ATP + Thiamine <=> AMP + Thiamin diphosphate (R00619, EC 2.7.6.2). Catalysed by thiamine pyrophosphokinase: LOOC260_110370.
- Thiamin diphosphate => Thiamin monophosphate. Thiamin diphosphate + H2O <=> Thiamin monophosphate + Orthophosphate (R00615, EC 3.6.1.-). Catalysed by ribosome biogenesis GTPase / thiamine phosphate phosphatase: LOOC260_110350.
- Thiamin diphosphate => Thiamin triphosphate. Thiamin diphosphate + ADP <=> Thiamin triphosphate + AMP (R11319, EC 2.7.4.3). Catalysed by adenylate kinase: adk (LOOC260_105590).
- Thiamine => 4-Amino-5-hydroxymethyl-2-methylpyrimidine + 5-(2-Hydroxyethyl)-4-methylthiazole. Thiamine + H2O <=> 4-Amino-5-hydroxymethyl-2-methylpyrimidine + 5-(2-Hydroxyethyl)-4-methylthiazole + H+ (R02133, EC 3.5.99.2). Catalysed by thiaminase (transcriptional activator TenA): LOOC260_122050.
- 4-Amino-5-aminomethyl-2-methylpyrimidine => 4-Amino-5-hydroxymethyl-2-methylpyrimidine. 4-Amino-5-aminomethyl-2-methylpyrimidine + H2O <=> 4-Amino-5-hydroxymethyl-2-methylpyrimidine + Ammonia (R09993, EC 3.5.99.2). Catalysed by thiaminase (transcriptional activator TenA): LOOC260_122050.
- [Enzyme]-cysteine + L-Cysteine => [Enzyme]-S-sulfanylcysteine. [Enzyme]-cysteine + L-Cysteine <=> [Enzyme]-S-sulfanylcysteine + L-Alanine (R07460, EC 2.8.1.7). Catalysed by cysteine desulfurase: LOOC260_113660, LOOC260_115620.

[Modules complete in this genome]
- Thiamine salvage pathway, HMP/HET => TMP (M00899)
